A KEGG organism pathway
Organism: Campylobacter hyointestinalis (Prokaryotes > Bacteria > Campylobacterota > Campylobacter)
The steps and any description are KEGG's general ones. This genome's genes are matched to them by orthology.

Interactions and regulation (reference wiring, genes placed by orthology)
Key: -> activation, -| inhibition, => induced expression, =| repressed expression, --- binding, -+- dissociation, ..> indirect effect, -/- lost interaction, ... state change.
Succinate/(S)-Malate/L-Aspartate is linked to CHH_0757 [dctB]/CHH_0997 [dctB] (relation type not given)
the complex of cheA + CHH_0113 [mcp] + cheW -> cheY; cheB'; cheV (phosphorylation)
cheB' -| CHH_0113 [mcp] (demethylation)
cheR -> CHH_0113 [mcp] (methylation)

Genes
ccoN (CHH_1432): cytochrome c oxidase CcoNOPQ, cbb3-type, subunit I [K00404; EC 7.1.1.9]
ccoO (CHH_1431): cytochrome c oxidase cbb3-type subunit II [K00405]
ccoP (CHH_1429): cytochrome c oxidase cbb3-type subunit III [K00406]
ccoQ (CHH_1430): cytochrome c oxidase cbb3-type subunit IV [K00407]
petA (CHH_0307): ubiquinol cytochrome c oxidoreductase PetABC, 2Fe-2S subunit [K00411; EC 7.1.1.8]
petB (CHH_0306): ubiquinol-cytochrome c reductase cytochrome b subunit [K00412]
petC (CHH_0305): ubiquinol-cytochrome c reductase cytochrome c1 subunit [K00413]
cheR (CHH_0738): MCP protein methyltransferase [K00575; EC 2.1.1.80]
glnD (CHH_0512): [protein-PII] uridylyltransferase [K00990; EC 2.7.7.59]
glnA (CHH_1129): glutamine synthetase [K01915; EC 6.3.1.2]
pstS (CHH_0167): phosphate ABC transporter, periplasmic phosphate-binding protein [K02040]
dnaA (CHH_0001): chromosomal replication initiator protein [K02313]
fliA (CHH_1549): RNA polymerase sigma factor FliA [K02405]
flaC (CHH_1179): flagellin [K02406]
fla1 (CHH_1463): flagellin [K02406]
fla2 (CHH_1631): flagellin [K02406]
fla3 (CHH_1632): flagellin [K02406]
motA (CHH_0241): flagellar motor protein [K02556]
rpoN (CHH_0966): RNA polymerase sigma-54 factor [K03092]
CHH_0113: 4HB_MCP sensor-containing MCP-domain signal transduction protein [K03406]
cheA (CHH_1478): chemotaxis sensory histidine kinase [K03407; EC 2.7.13.3]
cheW (CHH_1477): purine-binding chemotaxis protein CheW [K03408]
cheB' (CHH_0739): MCP protein-glutamate methylesterase [K03412; EC 3.1.1.61, 3.5.1.44]
cheY (CHH_1355): two-component system, chemotaxis family, chemotaxis protein CheY [K03413]
cheV (CHH_1479): two-component system, chemotaxis family, chemotaxis protein CheV [K03415]
csrA (CHH_1083): carbon storage regulator [K03563]
hydC (CHH_0991): Ni/Fe-hydrogenase 1 B-type cytochrome subunit [K03620]
CHH_0115: putative PDZ domain protein [K04771; EC 3.4.21.107]
htrA (CHH_0695): periplasmic heat shock serine protease HtrA, Do family [K04771; EC 3.4.21.107]
dcuB (CHH_0155): anaerobic C4-dicarboxylate transporter [K07792]
CHH_0075: hydrogenase, cytochrome b subunit [K08350]
cccA1 (CHH_0345): cytochrome c [K08738]
cccA2 (CHH_0346): cytochrome c [K08738]
CHH_0757: putative two-component sensor histidine kinase [K10125; EC 2.7.13.3]
CHH_0997: two-component system sensor histidine kinase (DUF3365 domain) [K10125; EC 2.7.13.3]
dctA (CHH_0417): C4-dicarboxylate transport protein [K11103]
CHH_0759: two-component system, OmpR family, response regulator VanR [K18344]

Name of this pathway: Two-component system - Campylobacter hyointestinalis
KEGG pathway chyo02020
Class: Environmental Information Processing > Signal transduction
